AHI1: predicted functional interactions
Reactome functional interaction network. Organism: Homo sapiens.

AHI1 has a predicted functional interaction (classifier score) with HAP1 (0.91).